EMBL GEMs Mycetocola reblochoni REB411, a genome-scale metabolic model of Mycetocola reblochoni REB411: subsystems with one or two reactions
The model file names no subsystems; reactions are grouped by the subsystem or pathway that their identifiers have in BiGG, VMH, KEGG or MetaCyc, so a group may be only a fragment of its pathway.

Benzoate degradation
- Coenzyme A + 3-Oxoadipyl-CoA → Acetyl-CoA + Succinyl-CoA in the cytosol. 3-oxoadipyl-CoA thiolase (EC 2.3.1.174), encoded by WP_087138349.1.

Urea cycle and metabolism of amino groups
- 4-Aminobutanal + H2O + Nicotinamide adenine dinucleotide phosphate → 4-Aminobutanoate + 2 H+ + Nicotinamide adenine dinucleotide phosphate - reduced in the cytosol. 4-Aminobutyraldehyde:NAD+ oxidoreductase (EC 1.2.1.3), no gene assigned.

Aminosugars metabolism
- N-Acetyl-D-glucosamine 6-phosphate ⇌ N-Acetyl-D-glucosamine 1-phosphate in the cytosol. Phosphoacetylglucosamine mutase (EC 5.4.2.3), encoded by WP_087135735.1.

Propanoate metabolism
- ATP + Coenzyme A + Propionate (n-C3:0) → AMP + Propanoyl-CoA + Diphosphate in the cytosol. Acetyl-CoA synthase (propionate) (EC 6.2.1.17), encoded by WP_087137173.1.

IMP Biosynthesis
- 5-amino-1-(5-phospho-D-ribosyl)imidazole + CO2 ⇌ 5-amino-1-(5-phospho-D-ribosyl)imidazole-4-carboxylate + H+ in the cytosol. Phosphoribosylaminoimidazole carboxylase (EC 4.1.1.21), encoded by WP_087137924.1 and WP_087138049.1.

Glycerolipid metabolism
- D-Glyceraldehyde + H+ + Nicotinamide adenine dinucleotide phosphate - reduced → Glycerol + Nicotinamide adenine dinucleotide phosphate in the cytosol. Alcohol dehydrogenase  glycerol  NADP (EC 1.1.1.72), encoded by WP_087135934.1 or WP_087137493.1.
- ATP + Dihydroxyacetone → ADP + Dihydroxyacetone phosphate + H+ in the cytosol. Dihydroxyacetone kinase (EC 2.7.1.29), encoded by WP_087137108.1 or WP_087137157.1.

Redox Metabolism
- Formaldehyde + H2O + Nicotinamide adenine dinucleotide → Formate + 2 H+ + Nicotinamide adenine dinucleotide - reduced in the cytosol. Aldehyde dehydrogenase  formaldehyde  NAD (EC 1.2.1.46), encoded by WP_087137616.1.

Ubiquinone Biosynthesis
- 2-Demethylmenaquinone 8 + S-Adenosyl-L-methionine + H+ → S-Adenosyl-L-homocysteine + Menaquinol 8 in the cytosol. S-adenosylmethione:2-demthylmenaquinone methyltransferase (menaquinone 8), encoded by WP_087136429.1.

Sulfur metabolism
- Adenosine 5'-phosphosulfate + Reduced thioredoxin → AMP + 2 H+ + Sulfite + Oxidized thioredoxin in the cytosol. Adenosine 5'-phosphosulfate reductase; (EC 1.8.4.10), no gene assigned.

ATP-driven transport
- ATP [cytosol] + H2O [cytosol] + L-Arginine [extracellular space] → ADP [cytosol] + L-Arginine [cytosol] + H+ [cytosol] + Phosphate [cytosol]. L-arginine transport via ABC system (EC 3.6.3.21), encoded by WP_087136003.1 and WP_087136360.1 and WP_087137162.1.

Glycine, serine and threonine metabolism
- Betaine aldehyde + H2O + Nicotinamide adenine dinucleotide → Glycine betaine + 2 H+ + Nicotinamide adenine dinucleotide - reduced in the cytosol. Betaine-aldehyde dehydrogenase (EC 1.2.1.8), encoded by WP_087135855.1.
- Glycine + H+ + Lipoylprotein → CO2 + S Aminomethyldihydrolipoylprotein in the cytosol. Glycine-cleavage complex (EC 1.4.4.2), no gene assigned.

Alternate Carbon and Nitrogen source, Amines and Polyamines Metabolism
- Betaine aldehyde + H2O + Nicotinamide adenine dinucleotide phosphate → Glycine betaine + 2 H+ + Nicotinamide adenine dinucleotide phosphate - reduced in the cytosol. Betaine-aldehyde dehydrogenase (EC 1.2.1.8), encoded by WP_087135855.1.

Other Amino Acid Metabolism
- Choline + Nicotinamide adenine dinucleotide → Betaine aldehyde + H+ + Nicotinamide adenine dinucleotide - reduced in the cytosol. Choline dehydrogenase (EC 1.1.1.1), encoded by WP_087135908.1.

Pyrimidine metabolism
- CTP + H+ + H2O → Ammonium + UTP in the cytosol. DCTP deaminase (EC 3.5.4.13), encoded by WP_087136046.1.

Folate biosynthesis
- Dihydroneopterin → Glycolaldehyde + 2 Amino 4 hydroxy 6 hydroxymethyl 7 8 dihydropteridine in the cytosol. Dihydroneopterin aldolase, no gene assigned.

UTP/CTP de novo Synthesis
- (S)-Dihydroorotate + Menaquinone 6 ⇌ Orotate + Menaquinol 6 in the cytosol. DHORD3 (EC 1.3.3.1), encoded by WP_087136725.1.

Riboflavin metabolism
- GTP + 3 H2O → Formate + 2 H+ + Diphosphate + 2 5 Diamino 6 hydroxy 4 5 phosphoribosylamino pyrimidine in the cytosol. GTP cyclohydrolase II, encoded by WP_087137111.1.
- H+ + H2O + 2 5 Diamino 6 hydroxy 4 5 phosphoribosylamino pyrimidine → 5-Amino-6-(5'-phosphoribosylamino)uracil + Ammonium in the cytosol. Diaminohydroxyphosphoribosylaminopyrimidine deaminase, encoded by WP_087137109.1.

Fatty acid synthesis
- Decanoyl-ACP (n-C10:0ACP) + 3 H+ + Malonyl-[acyl-carrier protein] + 2 Nicotinamide adenine dinucleotide phosphate - reduced → Acyl carrier protein + CO2 + Dodecanoyl-ACP (n-C12:0ACP) + H2O + 2 Nicotinamide adenine dinucleotide phosphate in the cytosol. Fatty acid biosynthesis (n-C12:0), no gene assigned.

Fructose and mannose metabolism
- D-Fructose 1-phosphate ⇌ Dihydroxyacetone phosphate + D-Glyceraldehyde in the cytosol. D Fructose 1 phosphate D glyceraldehyde 3 phosphate lyase (EC 4.1.2.13), encoded by WP_087138584.1.
- Nicotinamide adenine dinucleotide + D-Sorbitol → D-Fructose + H+ + Nicotinamide adenine dinucleotide - reduced in the cytosol. D sorbitol dehydrogenase  D fructose producing (EC 1.1.1.15), encoded by WP_087138065.1 or WP_087138212.1 or WP_087138604.1.

Membrane bioenergetics
- FMN + H+ + Nicotinamide adenine dinucleotide phosphate - reduced → Nicotinamide adenine dinucleotide phosphate + Flavin mononucleotide reduced in the cytosol. FMN reductase  NADPH dependent, no gene assigned.

Photosynthesis
- H+ + Nicotinamide adenine dinucleotide phosphate + 2 Reduced ferredoxin ⇌ Nicotinamide adenine dinucleotide phosphate - reduced + 2 Oxidized ferredoxin in the cytosol. Ferredoxin---NADP+ reductase (EC 1.18.1.2), no gene assigned.

Central Metabolism
- Flavin adenine dinucleotide oxidized + Glycerol 3-phosphate → Dihydroxyacetone phosphate + Flavin adenine dinucleotide reduced in the cytosol. Glycerol-3-phosphate dehydrogenase (FAD) (EC 1.1.99.5), encoded by WP_087138591.1.
- Myo-Inositol + Nicotinamide adenine dinucleotide → H+ + Nicotinamide adenine dinucleotide - reduced + 2-Inosose in the cytosol. Inositol 2-dehydrogenase (EC 1.1.1.18), encoded by WP_087137776.1 or WP_087138512.1.

One carbon pool by folate
- 5,6,7,8-Tetrahydrofolate + S Aminomethyldihydrolipoylprotein → 5,10-Methylenetetrahydrofolate + Ammonium + Dihydrolipolprotein in the cytosol. Glycine cleavage complex (EC 2.1.2.10), no gene assigned.

Glucan Metabolism
- 3 H2O + Beta-1,3/1,4-glucan (Barley, n=4, Glc beta1->3,4 Glc) → 4 D-Glucose in the cytosol. Glucan hydrolysis by beta-1,4- and beta-1,3 glucosidase, encoded by WP_087136558.1.
- 5 H2O + Beta-1,3/1,4-glucan (Barley, n=6, Glc beta1->3,4 Glc) → 6 D-Glucose in the cytosol. Glucan hydrolysis by beta-1,4- and beta-1,3 glucosidase, encoded by WP_087136558.1.

Glyoxylate Metabolism
- 2 Glyoxylate + H+ → 2-Hydroxy-3-oxopropanoate + CO2 in the cytosol. Glyoxalate carboligase (EC 4.1.1.47), no gene assigned.
- ATP + (R)-Glycerate → 3-Phospho-D-glycerate + ADP + H+ in the cytosol. Glycerate kinase (EC 2.7.1.31), encoded by WP_087136397.1.

Glutathione metabolism
- 2 Reduced glutathione + Hydrogen peroxide → Oxidized glutathione + 2 H2O in the cytosol. Glutathione peridoxase (EC 1.11.1.9), encoded by WP_087137222.1.

Glycine, serine, alanine, and threonine metabolism
- L-Homoserine + Nicotinamide adenine dinucleotide ⇌ L-Aspartate 4-semialdehyde + H+ + Nicotinamide adenine dinucleotide - reduced in the cytosol. HSDx (EC 1.1.1.3), encoded by WP_087137451.1.
- L-Allo-threonine → Acetaldehyde + Glycine in the cytosol. L-allo-Threonine Aldolase (EC 4.1.2.5), no gene assigned.

Channel-type facilitator
- Potassium [cytosol] + H+ [extracellular space] → H+ [cytosol] + Potassium [extracellular space]. Potassium transport out via proton antiport, encoded by WP_087137073.1 or WP_087137075.1 or WP_087137076.1 or WP_087137077.1.

Laminarine Metabolism
- H2O + Laminaribiose → 2 D-Glucose in the cytosol. Laminaribiase, encoded by WP_087136558.1.

Inositol phosphate metabolism
- D-Glucose 6-phosphate → 1D-myo-Inositol 1-phosphate in the cytosol. Myo Inositol 1 phosphate synthase (EC 5.5.1.4), encoded by WP_087138424.1.

Nicotinate and nicotinamide metabolism
- H+ + Nicotinate + 5-Phospho-alpha-D-ribose 1-diphosphate → Nicotinate D-ribonucleotide + Diphosphate in the cytosol. NAPRTase (EC 2.4.2.11), encoded by WP_087136808.1.

Other
- H+ + Ammonia ⇌ Ammonium in the cytosol. Ammomnium proton dissociation, spontaneous (no gene).

NAD Metabolism
- H2O + NMN → Phosphate + N Ribosylnicotinamide C11H15N2O5 in the cytosol. Nicotinamide ribonucleotide phosphohydrolase (EC 3.1.3.5), no gene assigned.

Biomass and maintenance functions
- ATP + H2O → ADP + H+ + Phosphate in the cytosol. Nucleoside-triphosphatase (ATP) (EC 3.6.4.9), encoded by WP_087135676.1 or WP_087138031.1 or WP_087138404.1.
- ATP + H2O → ADP + H+ + Phosphate in the cytosol. ATP maintenance requirement (EC 3.6.1.15, 3.6.1.3, 3.6.1.5), spontaneous (no gene).

Gluconeogenesis
- H+ + Pyruvate + Lipoamide → CO2 + S-Acetyldihydrolipoamide in the cytosol. Pyruvate dehydrogenase (lipoamide) (EC 1.2.4.1), encoded by WP_087137259.1 or (WP_087137200.1 and WP_087137201.1).
- Coenzyme A + S-Acetyldihydrolipoamide ⇌ Acetyl-CoA + Dihydrolipoamide in the cytosol. Pyruvate dehydrogenase (dihydrolipoamide) reversible (EC 2.3.1.12), encoded by WP_087137199.1.

Respiration
- ATP + Diphosphate → ADP + Inorganic triphosphate in the cytosol. Polyphosphate kinase, encoded by WP_087136428.1 or WP_087137327.1.
- ATP + Phosphate → ADP + Diphosphate in the cytosol. Polyphosphate kinase, encoded by WP_087136428.1.

Vitamins and Cofactor Biosynthesis
- D-4'-Phosphopantothenate + CTP + L-Cysteine → N-((R)-4-Phosphopantothenoyl)-L-cysteine + CDP + H+ + Phosphate in the cytosol. Phosphopantothenate-cysteine ligase (EC 6.3.2.5), encoded by WP_087136632.1.

CoA Biosynthesis
- D-4'-Phosphopantothenate + ATP + L-Cysteine → N-((R)-4-Phosphopantothenoyl)-L-cysteine + AMP + H+ + Diphosphate in the cytosol. 4'-Phosphopantothenate:L-cysteine ligase (EC 6.3.2.5), encoded by WP_087136632.1.

Vitamin B6 metabolism
- O2 + Pyridoxine → Hydrogen peroxide + Pyridoxal in the cytosol. Pyridoxine oxidase (EC 1.4.3.5), no gene assigned.

Raffinose Metabolism
- H2O + Raffinose → D-Fructose + Melibiose in the cytosol. Raffinose hydrolyzing enzyme (EC 3.2.1.26), encoded by WP_087138609.1.

Alternate Carbon source
- H2O + Raffinose → D-Fructose + Melibiose in the periplasm. Raffinose hydrolase (EC 3.2.1.26), encoded by WP_087138609.1.

Secondary transporters
- H+ [extracellular space] + D-Sorbitol [extracellular space] → H+ [cytosol] + D-Sorbitol [cytosol]. D sorbitol transport in via proton symport, no gene assigned.

Cofactor Metabolism
- Isochorismate + Succinic semialdehyde → 2-Succinyl-6-hydroxy-2,4-cyclohexadiene-1-carboxylate + Pyruvate in the cytosol. SHCHCS, encoded by WP_087136427.1.

Oxidoreduction of electron transfer metabolites
- H+ + Nicotinamide adenine dinucleotide phosphate - reduced + Succinyl-CoA ⇌ Coenzyme A + Nicotinamide adenine dinucleotide phosphate + Succinic semialdehyde in the cytosol. Succinyl-coA reductase (NADPH) (EC 1.2.1.76), encoded by WP_087136447.1.

Cofactor and Prosthetic Group Metabolism
- Hydrogen peroxide + Reduced thioredoxin → 2 H2O + Oxidized thioredoxin in the cytosol. Hydrogen peroxide reductase (thioredoxin) (EC 1.11.1.16), encoded by WP_087137222.1 or (WP_087137245.1 and WP_087138029.1).

Thiamine metabolism
- H2O + Thiamin → 4-Amino-5-hydroxymethyl-2-methylpyrimidine + 4-Methyl-5-(2-hydroxyethyl)-thiazole + H+ in the cytosol. Thiaminase (EC 3.5.99.2), no gene assigned.

Tryptophan metabolism
- 2-Oxoglutarate + L-Tryptophan ⇌ L-Glutamate + Indolepyruvate in the cytosol. Tryptophan transaminase (EC 2.6.1.27), encoded by WP_087136100.1 or WP_087136193.1 or WP_087137246.1.

Xylan Metabolism
- 2 H2O + Xylotriose ⇌ 3 D-Xylose in the cytosol. Exo-xylosidase, encoded by WP_087136558.1.
- H2O + Xylobiose ⇌ 2 D-Xylose in the cytosol. Exo-xylosidase, encoded by WP_087136558.1.